Lipoprotein biosynthesis (diacylglyceryl transfer) in Trinickia dabaoshanensis

Class: Protein modification. Proteins placed by automatic annotation (unreviewed entries).

Member: phosphatidylglycerol--prolipoprotein diacylglyceryl transferase (EC 2.5.1.145). Genes: lgt (C0Z18_29730, A0A2N7VCA9)
  L-cysteinyl-[prolipoprotein] + a 1,2-diacyl-sn-glycero-3-phospho-(1'-sn-glycerol) = an S-1,2-diacyl-sn-glyceryl-L-cysteinyl-[prolipoprotein] + sn-glycerol 1-phosphate + H(+) [RHEA:56712]
